Thymidylate biosynthesis in Siminovitchia fortis XLM16

Genome GCF_030123425.1 (Bacilli); 3 of 7 orthologous groups present.

- Dut2, Dimeric dUTPase (COG4508; EC 3.6.1.23): QNH23_RS02955 (WP_120075090.1, 163 aa)
  dUTP + H2O = dUMP + diphosphate + H(+)
- ThyA, Thymidylate synthase (COG0207; EC 2.1.1.45): QNH23_RS06080 (WP_120072982.1, 264 aa)
  dUMP + (6R)-5,10-methylene-5,6,7,8-tetrahydrofolate = 7,8-dihydrofolate + dTMP
- Tmk, Thymidylate kinase (COG0125; EC 2.7.4.9): QNH23_RS15925 (WP_120074432.1, 216 aa)
  dTMP + ATP = dTDP + ADP
Not found in this genome: NrdD (COG1328), Dcd (COG0717), Dut (COG0756), ThyX (COG1351)
